Fructose and mannose metabolism - Ctenopharyngodon idella (grass carp)
KEGG pathway cide00051
Organism: Ctenopharyngodon idella (grass carp) (Eukaryotes > Animals > Fishes > Cypriniformes)
The steps and any description are KEGG's general ones. This genome's genes are matched to them by orthology.
Class: Metabolism > Carbohydrate metabolism

## GDP-Man biosynthesis, Man => GDP-Man (module M01015, complete in this genome)
1) D-Mannose => D-Mannose 6-phosphate. ATP + D-Mannose <=> ADP + D-Mannose 6-phosphate (R01326, EC 2.7.1.1). Catalysed by hexokinase: hk2 (127512817), hkdc1 (127524898), hk1 (127524899).
2) D-Mannose 6-phosphate <=> D-Mannose 1-phosphate (R01818, EC 5.4.2.8). Catalysed by phosphomannomutase: pmm1 (127510026), pmm2 (127510604).
3) D-Mannose 1-phosphate => GDP-mannose. GTP + D-Mannose 1-phosphate <=> Diphosphate + GDP-mannose (R00885, EC 2.7.7.13). Catalysed by mannose-1-phosphate guanylyltransferase: gmppab (127514550), gmppaa (127518439), gmppb (127520581).

## GDP-L-Fuc biosynthesis, GDP-Man => GDP-L-Fuc (module M01016, complete in this genome)
1) GDP-mannose => GDP-4-dehydro-6-deoxy-D-mannose. GDP-mannose <=> GDP-4-dehydro-6-deoxy-D-mannose + H2O (R00888, EC 4.2.1.47). Catalysed by GDPmannose 4,6-dehydratase: gmds (127502367).
2) GDP-4-dehydro-6-deoxy-D-mannose => GDP-L-fucose. GDP-L-fucose + NADP+ <=> GDP-4-dehydro-6-deoxy-D-mannose + NADPH + H+ (R05692, EC 1.1.1.271). Catalysed by GDP-L-fucose synthase: 127502544, 127502545, 127502546.

## Further reactions
  D-Fructose 6-phosphate <=> D-Mannose 6-phosphate. D-Mannose 6-phosphate <=> D-Fructose 6-phosphate (R00772, EC 5.3.1.8). Catalysed by mannose-6-phosphate isomerase: mpi (127506536).
  D-Fructose => D-Fructose 6-phosphate. ATP + D-Fructose <=> ADP + D-Fructose 6-phosphate (R00760, EC 2.7.1.1). Catalysed by hexokinase: hk2, hkdc1, hk1.
  D-Fructose 6-phosphate => D-Fructose 1,6-bisphosphate. ATP + D-Fructose 6-phosphate <=> ADP + D-Fructose 1,6-bisphosphate (R00756, EC 2.7.1.11). Catalysed by 6-phosphofructokinase 1: pfkpb (127500611), pfkma (127505455), pfkpa (127506244), pfkmb (127514685), pfkla (127518834), pfklb (127522865).
  D-Fructose 1,6-bisphosphate => D-Fructose 6-phosphate. D-Fructose 1,6-bisphosphate + H2O <=> D-Fructose 6-phosphate + Orthophosphate (R00762, EC 3.1.3.11). Catalysed by fructose-1,6-bisphosphatase I: fbp1b (127512228), fbp2 (127513354), fbp1a (127513356).
  D-Fructose 1,6-bisphosphate <=> D-Glyceraldehyde 3-phosphate. D-Fructose 1,6-bisphosphate <=> Glycerone phosphate + D-Glyceraldehyde 3-phosphate (R01068, EC 4.1.2.13). Catalysed by fructose-bisphosphate aldolase, class I: aldob (127494072), aldoca (127495258), aldocb (127503163), aldoaa (127508594), aldoab (127524097).
  D-Glyceraldehyde 3-phosphate <=> Glycerone phosphate (R01015, EC 5.3.1.1). Catalysed by triosephosphate isomerase (TIM): tpi1b (127496639), tpi1a (127501463).
  beta-D-Fructose 2,6-bisphosphate => D-Fructose 6-phosphate. beta-D-Fructose 2,6-bisphosphate + H2O <=> D-Fructose 6-phosphate + Orthophosphate (R00763, EC 3.1.3.46). Catalysed by 6-phosphofructo-2-kinase / fructose-2,6-biphosphatase 3: pfkfb3 (127511527); fructose-2,6-bisphosphatase: tigara (127506695), tigarb (127510935); 6-phosphofructo-2-kinase / fructose-2,6-biphosphatase 1: pfkfb1 (127504844), 127505170, si:dkey-96f10.1 (127505422); 6-phosphofructo-2-kinase / fructose-2,6-biphosphatase 2: pfkfb2a (127504794), pfkfb2b (127522416).
  D-Fructose => D-Fructose 1-phosphate. ATP + D-Fructose <=> ADP + D-Fructose 1-phosphate (R00866, EC 2.7.1.3). Catalysed by ketohexokinase: khk (127498417).
  D-Fructose 1-phosphate <=> Glycerone phosphate + D-Glyceraldehyde (R02568, EC 4.1.2.13). Catalysed by fructose-bisphosphate aldolase, class I: aldob, aldoca, aldocb, aldoaa, aldoab.
  D-Glyceraldehyde => D-Glyceraldehyde 3-phosphate. ATP + D-Glyceraldehyde <=> ADP + D-Glyceraldehyde 3-phosphate (R01059, EC 2.7.1.28). Catalysed by triose/dihydroxyacetone kinase / FAD-AMP lyase (cyclizing): tkfc (127515564).
  beta-D-Fructose 2,6-bisphosphate => beta-D-Fructose 6-phosphate. beta-D-Fructose 2,6-bisphosphate + H2O <=> beta-D-Fructose 6-phosphate + Orthophosphate (R02731, EC 3.1.3.46). Catalysed by 6-phosphofructo-2-kinase / fructose-2,6-biphosphatase 3: pfkfb3; fructose-2,6-bisphosphatase: tigara, tigarb.
  D-Sorbitol <=> D-Fructose. D-Sorbitol + NAD+ <=> D-Fructose + NADH + H+ (R00875, EC 1.1.1.14). Catalysed by L-iditol 2-dehydrogenase: sord (127515278).
  L-Fucose => L-Fucose 1-phosphate. ATP + L-Fucose <=> ADP + L-Fucose 1-phosphate (R03161, EC 2.7.1.52). Catalysed by fucokinase: 127507383.
  L-Fucose 1-phosphate <=> GDP-L-fucose. GTP + L-Fucose 1-phosphate <=> Diphosphate + GDP-L-fucose (R01951, EC 2.7.7.30). Catalysed by fucose-1-phosphate guanylyltransferase: fpgt (127517473).
  L-Fuconate => 2-Dehydro-3-deoxy-L-fuconate. L-Fuconate <=> 2-Dehydro-3-deoxy-L-fuconate + H2O (R03688, EC 4.2.1.68). Catalysed by L-fuconate dehydratase: enosf1 (127516402).
  alpha-L-Fucopyranose <=> beta-L-Fucopyranose (R10764, EC 5.1.3.29). Catalysed by L-fucose mutarotase: fuom (127525502).

## Modules complete in this genome
  GDP-L-Fuc biosynthesis, GDP-Man => GDP-L-Fuc (M01016)
  GDP-Man biosynthesis, Man => GDP-Man (M01015)
  GDP-Man biosynthesis, Fru-6P => GDP-Man (M01000)
